Tyrosine, Tryptophan, and Phenylalanine Metabolism in Algoriphagus halophilus DSM 15292
Subsystem of EMBL GEMs Algoriphagus halophilus DSM 15292, a genome-scale metabolic model of Algoriphagus halophilus DSM 15292. It holds 20 reactions and 23 genes.
The model file names no subsystems; reactions are grouped by the subsystem or pathway that their identifiers have in BiGG, VMH, KEGG or MetaCyc, so a group may be only a fragment of its pathway.

reaction | equation | compartment | EC | gene rule | PMID
DDPA: 3-deoxy-D-arabino-heptulosonate 7-phosphate synthetase | D-Erythrose 4-phosphate + H2O + Phosphoenolpyruvate -> 2-Dehydro-3-deoxy-D-arabino-heptonate 7-phosphate + Phosphate | cytosol | 2.5.1.54 | WP_074223408.1 or WP_074226548.1 | -
DHQS: 3-dehydroquinate synthase | 2-Dehydro-3-deoxy-D-arabino-heptonate 7-phosphate -> 3-Dehydroquinate + Phosphate | cytosol | 4.2.3.4 | WP_074223407.1 or WP_074226368.1 | -
DHQTi: 3-dehydroquinate dehydratase, irreversible | 3-Dehydroquinate -> 3-Dehydroshikimate + H2O | cytosol | 4.2.1.10 | WP_074225392.1 | -
SHK3Dr: Shikimate dehydrogenase | 3-Dehydroshikimate + H+ + NADPH <-> NADP+ + Shikimate | cytosol | 1.1.1.282 | WP_074226003.1 | -
SHKK: Shikimate kinase | ATP + Shikimate -> ADP + H+ + Shikimate 5-phosphate | cytosol | 2.7.1.71 | WP_074223352.1 | -
PSCVT: 3-phosphoshikimate 1-carboxyvinyltransferase | Phosphoenolpyruvate + Shikimate 5-phosphate <-> 5-O-(1-Carboxyvinyl)-3-phosphoshikimate + Phosphate | cytosol | 2.5.1.19 | WP_074225096.1 | -
CHORS: Chorismate synthase | 5-O-(1-Carboxyvinyl)-3-phosphoshikimate -> Chorismate + Phosphate | cytosol | 4.2.3.5 | WP_074225586.1 | -
ANS: Anthranilate synthase | Chorismate + L-Glutamine -> Anthranilate + L-Glutamate + H+ + Pyruvate | cytosol | 4.1.3.27 | WP_074226541.1 or WP_074226543.1 or (WP_074225399.1 and WP_074226541.1) or (WP_074226541.1 and WP_074226542.1) | -
ANPRT: Anthranilate phosphoribosyltransferase | Anthranilate + 5-Phospho-alpha-D-ribose 1-diphosphate -> Diphosphate + N-(5-Phospho-D-ribosyl)anthranilate | cytosol | 2.4.2.18 | WP_074226541.1 or WP_074226543.1 | -
PRAIi: Phosphoribosylanthranilate isomerase (irreversible) | N-(5-Phospho-D-ribosyl)anthranilate -> 1-(2-Carboxyphenylamino)-1-deoxy-D-ribulose 5-phosphate | cytosol | 5.3.1.24 | WP_074226545.1 | -
IGPS: Indole-3-glycerol-phosphate synthase | 1-(2-Carboxyphenylamino)-1-deoxy-D-ribulose 5-phosphate + H+ -> C'-(3-Indolyl)-glycerol 3-phosphate + CO2 + H2O | cytosol | 4.1.1.48 | WP_074226544.1 | -
TRPS1: Tryptophan synthase (indoleglycerol phosphate) | C'-(3-Indolyl)-glycerol 3-phosphate + L-Serine -> Glyceraldehyde 3-phosphate + H2O + L-Tryptophan | cytosol | 4.2.1.20 | WP_074226547.1 or (WP_074226546.1 and WP_074226547.1) | -
TRPS3: Tryptophan synthase (indoleglycerol phosphate) | C'-(3-Indolyl)-glycerol 3-phosphate -> Glyceraldehyde 3-phosphate + Indole | cytosol | 4.2.1.20 | WP_074226547.1 | -
TRPS2: Tryptophan synthase (indole) | Indole + L-Serine -> H2O + L-Tryptophan | cytosol | 4.2.1.20 | WP_074226546.1 | -
PHETA1: Phenylalanine transaminase | 2-Oxoglutarate + L-Phenylalanine <-> L-Glutamate + Phenylpyruvate | cytosol | 2.6.1.9 | WP_074222830.1 or WP_074222936.1 or WP_074223818.1 or WP_074224538.1 | -
TYRTA: Tyrosine transaminase | 2-Oxoglutarate + L-Tyrosine <-> 3-(4-Hydroxyphenyl)pyruvate + L-Glutamate | cytosol | 2.6.1.1, 2.6.1.5, 2.6.1.57 | WP_074222830.1 or WP_074222936.1 or WP_074223818.1 or WP_074224538.1 | -
CHORM: Chorismate mutase | Chorismate -> Prephenate | cytosol | 5.4.99.5 | WP_074223406.1 or WP_074223408.1 or WP_074226548.1 | -
PPND: Prephenate dehydrogenase | NAD+ + Prephenate -> 3-(4-Hydroxyphenyl)pyruvate + CO2 + NADH | cytosol | 1.3.1.12 | WP_074223404.1 | -
PPNDH: Prephenate dehydratase | H+ + Prephenate -> CO2 + H2O + Phenylpyruvate | cytosol | 4.2.1.91 | WP_074223406.1 | -
IORb: Indolepyruvate ferredoxin oxidoreductase | CoA + Indolepyruvate + Ferredoxin (oxidized form 4:2) <-> CO2 + H+ + Ferredoxin (reduced form 4:2) + S-2-(indol-3-yl)acetyl-CoA | cytosol | - | - | -